Alternate Carbon Metabolism in Helicobacter cetorum MIT 00 7128
Subsystem of EMBL GEMs Helicobacter cetorum MIT 00 7128, a genome-scale metabolic model of Helicobacter cetorum MIT 00 7128. It holds 14 reactions and 7 genes.
The model file names no subsystems; reactions are grouped by the subsystem or pathway that their identifiers have in BiGG, VMH, KEGG or MetaCyc, so a group may be only a fragment of its pathway.

1. Arabinose-5-phosphate isomerase (A5PISO), EC 5.3.1.13
   D-Ribulose 5-phosphate ⇌ D-Arabinose 5-phosphate  (cytosol)
   Genes: WP_014660523.1

2. L-fucose isomerase (ARABDI), EC 5.3.1.3
   D Arabinose ⇌ D-Ribulose  (cytosol)
   Genes: WP_014661163.1

3. Deoxyribokinase (DRBK), EC 2.7.1.15
   ATP + Deoxyribose → 2-Deoxy-D-ribose 5-phosphate + ADP + H+  (cytosol)

4. Phosphopentomutase 2 (deoxyribose) (PPM2), EC 5.4.2.7
   2-Deoxy-D-ribose 1-phosphate ⇌ 2-Deoxy-D-ribose 5-phosphate  (cytosol)
   Genes: WP_014660941.1

5. Glycerol-3-phosphate dehydrogenase (NADP) (G3PD2), EC 1.1.1.94
   Glycerol 3-phosphate + NADP+ ⇌ Dihydroxyacetone phosphate + H+ + NADPH  (cytosol)
   Genes: WP_014661244.1

6. Galactokinase (GALKr), EC 2.7.1.6
   ATP + D-Galactose ⇌ ADP + Alpha-D-Galactose 1-phosphate + H+  (cytosol)

7. UDPglucose--hexose-1-phosphate uridylyltransferase (UGLT), EC 2.7.7.12
   Alpha-D-Galactose 1-phosphate + UDPglucose ⇌ D-Glucose 1-phosphate + UDPgalactose  (cytosol)

8. UDPglucose 4-epimerase (UDPG4E), EC 5.1.3.2
   UDPglucose ⇌ UDPgalactose  (cytosol)
   Genes: WP_014661578.1 or WP_014661674.1

9. Phosphomannomutase (PMANM), EC 5.4.2.8
   D-Mannose 1-phosphate ⇌ D-Mannose 6-phosphate  (cytosol)
   Genes: WP_014660568.1

10. Mannose-6-phosphate isomerase (MAN6PI), EC 5.3.1.8
   D-Mannose 6-phosphate ⇌ D-Fructose 6-phosphate  (cytosol)

11. Pyruvate synthase (POR3b)
   2-Oxobutanoate + CoA + Ferredoxin (oxidized form 4:2) ⇌ CO2 + H+ + Propanoyl-CoA + Ferredoxin (reduced form 4:2)  (cytosol)

12. 3-methyl-2-oxopentanoate dehydrogenase (ferredoxin) (VOR3b)
   (S)-3-Methyl-2-oxopentanoate + CoA + Ferredoxin (oxidized form 4:2) ⇌ CO2 + H+ + 2-Methylbutanoyl-CoA + Ferredoxin (reduced form 4:2)  (cytosol)

13. Phosphopentomutase (PPM), EC 5.4.2, 5.4.2.2, 5.4.2.7
   Alpha-D-Ribose 1-phosphate ⇌ Alpha-D-Ribose 5-phosphate  (cytosol)
   Genes: WP_014660941.1

14. L(+)-tartrate dehydratase (TARTD), EC 4.2.1.32
   L-tartrate → H2O + Oxaloacetate  (cytosol)

Genes: WP_014660523.1, WP_014661163.1, WP_014661244.1, WP_014660568.1, WP_014660941.1, WP_014661578.1, WP_014661674.1